# Purine metabolism - Mycoplasma putrefaciens KS1
KEGG pathway mpf00230
Organism: Mycoplasma putrefaciens KS1 (Prokaryotes > Bacteria > Mycoplasmatota > Mycoplasma)
Genes are placed on KEGG's reference pathway by orthology. The organism may not use every step.
Class: Metabolism > Nucleotide metabolism

Adenine ribonucleotide biosynthesis, IMP => ADP,ATP (module M00049, partly present)
Step 1: IMP => N6-(1,2-Dicarboxyethyl)-AMP. GTP + IMP + L-Aspartate <=> GDP + Orthophosphate + N6-(1,2-Dicarboxyethyl)-AMP (R01135, EC 6.3.4.4). Catalysed by adenylosuccinate synthase: purA (MPUT_0066).
Step 2: N6-(1,2-Dicarboxyethyl)-AMP => AMP. N6-(1,2-Dicarboxyethyl)-AMP <=> Fumarate + AMP (R01083, EC 4.3.2.2). Catalysed by adenylosuccinate lyase: purB (MPUT_0067).
Step 3: AMP <=> ADP. ATP + AMP <=> 2 ADP (R00127, EC 2.7.4.3). Catalysed by adenylate kinase: adk (MPUT_0161).
Step 4: ADP <=> ATP. Reaction R00331. No gene is listed for this step.

Further reactions
- 1-(5'-Phosphoribosyl)-5-amino-4-(N-succinocarboxamide)-imidazole <=> 1-(5'-Phosphoribosyl)-5-amino-4-imidazolecarboxamide. 1-(5'-Phosphoribosyl)-5-amino-4-(N-succinocarboxamide)-imidazole <=> Fumarate + 1-(5'-Phosphoribosyl)-5-amino-4-imidazolecarboxamide (R04559, EC 4.3.2.2). Catalysed by adenylosuccinate lyase: purB.
- Inosine <=> Hypoxanthine. Inosine + Orthophosphate <=> Hypoxanthine + alpha-D-Ribose 1-phosphate (R01863, EC 2.4.2.1). Catalysed by purine-nucleoside phosphorylase: deoD (MPUT_0120).
- GMP <=> GDP. ATP + GMP <=> ADP + GDP (R00332, EC 2.7.4.8). Catalysed by guanylate kinase: gmk (MPUT_0212).
- Guanosine <=> Guanine. Guanosine + Orthophosphate <=> Guanine + alpha-D-Ribose 1-phosphate (R02147, EC 2.4.2.1). Catalysed by purine-nucleoside phosphorylase: deoD.
- D-Ribose 5-phosphate => 5-Phospho-alpha-D-ribose 1-diphosphate. ATP + D-Ribose 5-phosphate <=> AMP + 5-Phospho-alpha-D-ribose 1-diphosphate (R01049, EC 2.7.6.1). Catalysed by ribose-phosphate pyrophosphokinase: prs (MPUT_0030).
- 1-(5'-Phosphoribosyl)-5-amino-4-imidazolecarboxamide <=> 5-Amino-4-imidazolecarboxyamide. 1-(5'-Phosphoribosyl)-5-amino-4-imidazolecarboxamide + Diphosphate <=> 5-Amino-4-imidazolecarboxyamide + 5-Phospho-alpha-D-ribose 1-diphosphate (R04378, EC 2.4.2.7). Catalysed by adenine phosphoribosyltransferase: apt (MPUT_0345).
- Hypoxanthine => IMP. IMP + Diphosphate <=> Hypoxanthine + 5-Phospho-alpha-D-ribose 1-diphosphate (R01132, EC 2.4.2.8). Catalysed by hypoxanthine phosphoribosyltransferase: hpt-2 (MPUT_0573), hpt-1 (MPUT_0574).
- Adenine <=> Deoxyadenosine. Deoxyadenosine + Orthophosphate <=> Adenine + 2-Deoxy-D-ribose 1-phosphate (R02557, EC 2.4.2.1). Catalysed by purine-nucleoside phosphorylase: deoD.
- Deoxyadenosine => dAMP. ATP + Deoxyadenosine <=> ADP + dAMP (R02089, EC 2.7.1.76). Catalysed by deoxyadenosine/deoxycytidine kinase: MPUT_0364.
- dAMP <=> dADP. ATP + dAMP <=> ADP + dADP (R01547, EC 2.7.4.3). Catalysed by adenylate kinase: adk.
- Deoxyinosine <=> Hypoxanthine. Deoxyinosine + Orthophosphate <=> Hypoxanthine + 2-Deoxy-D-ribose 1-phosphate (R02748, EC 2.4.2.1). Catalysed by purine-nucleoside phosphorylase: deoD.
- AMP <=> Adenine. AMP + Diphosphate <=> Adenine + 5-Phospho-alpha-D-ribose 1-diphosphate (R00190, EC 2.4.2.7). Catalysed by adenine phosphoribosyltransferase: apt.
- Adenosine <=> Adenine. Adenosine + Orthophosphate <=> Adenine + alpha-D-Ribose 1-phosphate (R01561, EC 2.4.2.1). Catalysed by purine-nucleoside phosphorylase: deoD.
- Xanthine => Xanthosine 5'-phosphate. Xanthosine 5'-phosphate + Diphosphate <=> Xanthine + 5-Phospho-alpha-D-ribose 1-diphosphate (R02142, EC 2.4.2.8). Catalysed by hypoxanthine phosphoribosyltransferase: hpt-2, hpt-1.
- Xanthosine <=> Xanthine. Xanthosine + Orthophosphate <=> Xanthine + alpha-D-Ribose 1-phosphate (R02297, EC 2.4.2.1). Catalysed by purine-nucleoside phosphorylase: deoD.
- Carbamoyl phosphate => HCO3- + Ammonia. ATP + Ammonia + HCO3- <=> ADP + Carbamoyl phosphate + H2O (R00150, EC 2.7.2.2). Catalysed by carbamate kinase: arcC (MPUT_0511).
- ADP => dADP. dADP + Thioredoxin disulfide + H2O <=> Thioredoxin + ADP (R02017, EC 1.17.4.1). Catalysed by ribonucleoside-diphosphate reductase alpha chain: nrdE (MPUT_0666); ribonucleoside-diphosphate reductase beta chain: nrdF (MPUT_0664).
- Guanine => GMP. GMP + Diphosphate <=> Guanine + 5-Phospho-alpha-D-ribose 1-diphosphate (R01229, EC 2.4.2.8). Catalysed by hypoxanthine phosphoribosyltransferase: hpt-2, hpt-1.
- GDP => dGDP. dGDP + Thioredoxin disulfide + H2O <=> GDP + Thioredoxin (R02019, EC 1.17.4.1). Catalysed by ribonucleoside-diphosphate reductase alpha chain: nrdE; ribonucleoside-diphosphate reductase beta chain: nrdF.
- dGTP => dGMP. dGTP + H2O <=> dGMP + Diphosphate (R01855, EC 3.6.1.-). Catalysed by XTP/dITP diphosphohydrolase: MPUT_0297.
- dGMP <=> dGDP. ATP + dGMP <=> ADP + dGDP (R02090, EC 2.7.4.8). Catalysed by guanylate kinase: gmk.
- N6-Succino-2-amino-2'-deoxyadenylate => dZMP. N6-Succino-2-amino-2'-deoxyadenylate <=> dZMP + Fumarate (R12851, EC 4.3.2.2). Catalysed by adenylosuccinate lyase: purB.
- dZMP => dZDP. dZMP + ATP <=> dZDP + ADP (R12852, EC 2.7.4.8). Catalysed by guanylate kinase: gmk.
- Deoxyguanosine <=> Guanine. Deoxyguanosine + Orthophosphate <=> Guanine + 2-Deoxy-D-ribose 1-phosphate (R01969, EC 2.4.2.1). Catalysed by purine-nucleoside phosphorylase: deoD.
- GTP => Guanosine 3'-diphosphate 5'-triphosphate. ATP + GTP <=> AMP + Guanosine 3'-diphosphate 5'-triphosphate (R00429, EC 2.7.6.5). Catalysed by GTP diphosphokinase / guanosine-3',5'-bis(diphosphate) 3'-diphosphatase: MPUT_0346.
- Guanosine 3',5'-bis(diphosphate) <=> GDP. Guanosine 3',5'-bis(diphosphate) + H2O <=> GDP + Diphosphate (R00336, EC 3.1.7.2). Catalysed by GTP diphosphokinase / guanosine-3',5'-bis(diphosphate) 3'-diphosphatase: MPUT_0346.
- ITP => IMP. ITP + H2O <=> IMP + Diphosphate (R00720, EC 3.6.1.66). Catalysed by XTP/dITP diphosphohydrolase: MPUT_0297.
- alpha-D-Ribose 1-phosphate <=> D-Ribose 5-phosphate (R01057, EC 5.4.2.2). Catalysed by phosphoglucomutase: MPUT_0122.
- XTP => Xanthosine 5'-phosphate. XTP + H2O <=> Xanthosine 5'-phosphate + Diphosphate (R02720, EC 3.6.1.66). Catalysed by XTP/dITP diphosphohydrolase: MPUT_0297.
- dITP => 2'-Deoxyinosine 5'-phosphate. dITP + H2O <=> 2'-Deoxyinosine 5'-phosphate + Diphosphate (R03531, EC 3.6.1.66). Catalysed by XTP/dITP diphosphohydrolase: MPUT_0297.
- 2',3'-Cyclic AMP => 3'-AMP. 2',3'-Cyclic AMP + H2O <=> 3'-AMP (R03537, EC 3.1.4.16). Catalysed by 2',3'-cyclic-nucleotide 2'-phosphodiesterase: MPUT_0254.
- 2',3'-Cyclic GMP => Guanosine 3'-phosphate. 2',3'-Cyclic GMP + H2O <=> Guanosine 3'-phosphate (R05135, EC 3.1.4.16). Catalysed by 2',3'-cyclic-nucleotide 2'-phosphodiesterase: MPUT_0254.

Modules complete in this genome
- PRPP biosynthesis, ribose-5P => PRPP (M00005)
